A KEGG organism pathway
Organism: Corynebacterium sanguinis (Prokaryotes > Bacteria > Actinomycetota > Corynebacterium)
Projected from a reference pathway through KEGG orthologs, so not all of it need apply to this organism.

## Reactions
- Succinate semialdehyde => Succinate. Succinate semialdehyde + NAD+ + H2O <=> Succinate + NADH + H+ (R00713, EC 1.2.1.16). Catalysed by succinate-semialdehyde dehydrogenase / glutarate-semialdehyde dehydrogenase: E3227_02515, E3227_07170.
- Succinate semialdehyde => Succinate. Succinate semialdehyde + NADP+ + H2O <=> Succinate + NADPH + H+ (R00714, EC 1.2.1.16, 1.2.1.79). Catalysed by succinate-semialdehyde dehydrogenase / glutarate-semialdehyde dehydrogenase: E3227_02515, E3227_07170.
- L-Glutamate <=> Ammonia + 2-Oxoglutarate. L-Glutamate + NADP+ + H2O <=> 2-Oxoglutarate + Ammonia + NADPH + H+ (R00248, EC 1.4.1.13, 1.4.1.4). Catalysed by glutamate dehydrogenase (NADP+): E3227_07950; glutamate synthase (NADPH) large chain: gltB (E3227_01715); glutamate synthase (NADPH) small chain: E3227_01720.
- L-Glutamine + 2-Oxoglutarate => L-Glutamate. 2 L-Glutamate + NADP+ <=> L-Glutamine + 2-Oxoglutarate + NADPH + H+ (R00114, EC 1.4.1.13). Catalysed by glutamate synthase (NADPH) large chain: gltB; glutamate synthase (NADPH) small chain: E3227_01720.
- L-Glutamate => L-Glutamine. ATP + L-Glutamate + Ammonia <=> ADP + Orthophosphate + L-Glutamine (R00253, EC 6.3.1.2). Catalysed by glutamine synthetase: glnA (E3227_01725), glnA (E3227_07270), glnA (E3227_07325).
- L-Glutamine => Ammonia + L-Glutamate. L-Glutamine + H2O <=> L-Glutamate + Ammonia (R00256, EC 3.5.1.2, 6.3.5.5). Catalysed by glutaminase: E3227_03790; carbamoyl-phosphate synthase large subunit: carB (E3227_08950); carbamoyl-phosphate synthase small subunit: carA (E3227_08945); phosphoribosylformylglycinamidine synthase subunit PurQ / glutaminase: purQ (E3227_05770).
- L-Glutamine => Carbamoyl phosphate. 2 ATP + L-Glutamine + HCO3- + H2O <=> 2 ADP + Orthophosphate + L-Glutamate + Carbamoyl phosphate (R00575, EC 6.3.5.5). Catalysed by carbamoyl-phosphate synthase large subunit: carB; carbamoyl-phosphate synthase small subunit: carA.
- L-Glutamine => D-Glucosamine 6-phosphate. L-Glutamine + D-Fructose 6-phosphate <=> L-Glutamate + D-Glucosamine 6-phosphate (R00768, EC 2.6.1.16). Catalysed by glutamine---fructose-6-phosphate transaminase (isomerizing): glmS (E3227_02135).
- L-Glutamine => 5-Phosphoribosylamine. 5-Phosphoribosylamine + Diphosphate + L-Glutamate <=> L-Glutamine + 5-Phospho-alpha-D-ribose 1-diphosphate + H2O (R01072, EC 2.4.2.14). Catalysed by amidophosphoribosyltransferase: E3227_05790.
- L-Alanine <=> Pyruvate. L-Alanine + 2-Oxoglutarate <=> Pyruvate + L-Glutamate (R00258, EC 2.6.1.2). Catalysed by alanine-synthesizing transaminase: E3227_05065.
- L-Asparagine => L-Aspartate. L-Asparagine + H2O <=> L-Aspartate + Ammonia (R00485, EC 3.5.1.1). Catalysed by L-asparaginase: E3227_07635.
- L-Aspartate => Fumarate. L-Aspartate <=> Fumarate + Ammonia (R00490, EC 4.3.1.1). Catalysed by aspartate ammonia-lyase: aspA (E3227_09325).
- L-Aspartate <=> L-Asparagine. ATP + L-Aspartate + L-Glutamine + H2O <=> AMP + Diphosphate + L-Asparagine + L-Glutamate (R00578, EC 6.3.5.4). Catalysed by asparagine synthase (glutamine-hydrolysing): asnB (E3227_07420).
- L-Aspartate => N6-(1,2-Dicarboxyethyl)-AMP. GTP + IMP + L-Aspartate <=> GDP + Orthophosphate + N6-(1,2-Dicarboxyethyl)-AMP (R01135, EC 6.3.4.4). Catalysed by adenylosuccinate synthase: E3227_05280.
- N6-(1,2-Dicarboxyethyl)-AMP => Fumarate. N6-(1,2-Dicarboxyethyl)-AMP <=> Fumarate + AMP (R01083, EC 4.3.2.2). Catalysed by adenylosuccinate lyase: E3227_05735.
- L-Aspartate => N-Carbamoyl-L-aspartate. Carbamoyl phosphate + L-Aspartate <=> Orthophosphate + N-Carbamoyl-L-aspartate (R01397, EC 2.1.3.2). Catalysed by aspartate carbamoyltransferase catalytic subunit: E3227_08935.
- L-Aspartate => N-(L-Arginino)succinate. ATP + L-Citrulline + L-Aspartate <=> AMP + Diphosphate + N-(L-Arginino)succinate (R01954, EC 6.3.4.5). Catalysed by argininosuccinate synthase: E3227_09655.
- N-(L-Arginino)succinate => Fumarate. N-(L-Arginino)succinate <=> Fumarate + L-Arginine (R01086, EC 4.3.2.1). Catalysed by argininosuccinate lyase: argH (E3227_09650).

The pathway described above: Alanine, aspartate and glutamate metabolism - Corynebacterium sanguinis
KEGG pathway csan00250
Class: Metabolism > Amino acid metabolism
